Pathway: Glyoxylate and dicarboxylate metabolism - Janthinobacterium svalbardensis
KEGG pathway jsv00630
Organism: Janthinobacterium svalbardensis (Prokaryotes > Bacteria > Betaproteobacteria > Janthinobacterium)
Derived from the reference map by orthology, which does not show that the pathway is active here.
Class: Metabolism > Carbohydrate metabolism

## Glyoxylate cycle (module M00012, complete in this genome)
(1) Acetyl-CoA + Oxaloacetate <=> Citrate. Citrate + CoA <=> Acetyl-CoA + H2O + Oxaloacetate (R00351, EC 2.3.3.1, 2.3.3.5). Catalysed by citrate synthase: CNX70_15405, gltA (CNX70_21575); 2-methylcitrate synthase: CNX70_18825.
(2) Citrate <=> cis-Aconitate. Citrate <=> cis-Aconitate + H2O (R01325, EC 4.2.1.3). Catalysed by aconitate hydratase: acnA (CNX70_21625).
(3) cis-Aconitate <=> Isocitrate. Isocitrate <=> cis-Aconitate + H2O (R01900, EC 4.2.1.3). Catalysed by aconitate hydratase: acnA.
(4) Isocitrate => Glyoxylate. Isocitrate <=> Succinate + Glyoxylate (R00479, EC 4.1.3.1). Catalysed by isocitrate/methylisocitrate lyase: CNX70_07035.
(5) Acetyl-CoA + Glyoxylate <=> (S)-Malate. (S)-Malate + CoA <=> Acetyl-CoA + H2O + Glyoxylate (R00472, EC 2.3.3.9). Catalysed by malate synthase: CNX70_17415.
(6) (S)-Malate <=> Oxaloacetate. (S)-Malate + NAD+ <=> Oxaloacetate + NADH + H+ (R00342, EC 1.1.1.37). Catalysed by malate dehydrogenase: CNX70_21610.

## Further reactions
* Acetyl-CoA => Acetoacetyl-CoA. 2 Acetyl-CoA <=> CoA + Acetoacetyl-CoA (R00238, EC 2.3.1.9). Catalysed by acetyl-CoA C-acetyltransferase: CNX70_00795, CNX70_02130.
* Acetoacetyl-CoA => (R)-3-Hydroxybutanoyl-CoA. (R)-3-Hydroxybutanoyl-CoA + NADP+ <=> Acetoacetyl-CoA + NADPH + H+ (R01977, EC 1.1.1.36). Catalysed by acetoacetyl-CoA reductase: CNX70_02135, CNX70_10220.
* 2-Phosphoglycolate => Glycolate. 2-Phosphoglycolate + H2O <=> Glycolate + Orthophosphate (R01334, EC 3.1.3.18). Catalysed by phosphoglycolate phosphatase: CNX70_04485, CNX70_23495.
* Glycolate + Oxygen <=> Glyoxylate + Hydrogen peroxide (R00475, EC 1.1.3.15). Catalysed by glycolate dehydrogenase FAD-linked subunit: CNX70_05285; glycolate dehydrogenase FAD-binding subunit: CNX70_05290; glycolate dehydrogenase iron-sulfur subunit: CNX70_05295.
* Hydrogen peroxide => Oxygen. 2 Hydrogen peroxide <=> Oxygen + 2 H2O (R00009, EC 1.11.1.6). Catalysed by catalase: CNX70_04950, CNX70_15635, CNX70_24395.
* Glyoxylate + L-Glutamate => 2-Oxoglutarate + Glycine. Glycine + 2-Oxoglutarate <=> Glyoxylate + L-Glutamate (R00372, EC 2.6.1.-). Catalysed by 2-aminoadipate transaminase: CNX70_10915.
* Glyoxylate => Glycine. L-Alanine + Glyoxylate <=> Pyruvate + Glycine (R00369, EC 2.6.1.-). Catalysed by 2-aminoadipate transaminase: CNX70_10915.
* Glycine => L-Serine. 5,10-Methylenetetrahydrofolate + Glycine + H2O <=> Tetrahydrofolate + L-Serine (R00945, EC 2.1.2.1). Catalysed by glycine hydroxymethyltransferase: glyA (CNX70_09350).
* Hydroxypyruvate => D-Glycerate. D-Glycerate + NAD+ <=> Hydroxypyruvate + NADH + H+ (R01388, EC 1.1.1.29, 1.1.1.81). Catalysed by glycerate dehydrogenase: CNX70_19300; glyoxylate/hydroxypyruvate/2-ketogluconate reductase: CNX70_17895; glyoxylate/hydroxypyruvate reductase: CNX70_01005.
* Hydroxypyruvate => D-Glycerate. D-Glycerate + NADP+ <=> Hydroxypyruvate + NADPH + H+ (R01392, EC 1.1.1.79, 1.1.1.81). Catalysed by glyoxylate/hydroxypyruvate/2-ketogluconate reductase: CNX70_17895; glyoxylate/hydroxypyruvate reductase: CNX70_01005.
* Glycine => Ammonia. Glycine + Tetrahydrofolate + NAD+ <=> 5,10-Methylenetetrahydrofolate + Ammonia + CO2 + NADH + H+ (R01221, EC 1.4.1.27). Catalysed by glycine cleavage system P protein (glycine dehydrogenase): gcvP (CNX70_13475); dihydrolipoyl dehydrogenase: CNX70_00495, lpdA (CNX70_21535), lpdA (CNX70_24005); glycine cleavage system T protein (aminomethyltransferase): gcvT (CNX70_13485); glycine cleavage system H protein: gcvH (CNX70_13480).
* Formate <=> CO2. Formate + NAD+ <=> H+ + CO2 + NADH (R00519, EC 1.17.1.9). Catalysed by formate dehydrogenase major subunit: fdnG (CNX70_19965); formate dehydrogenase iron-sulfur subunit: fdxH (CNX70_19960); formate dehydrogenase subunit gamma: CNX70_19955.
* Glycolate <=> Glyoxylate. Glycolate + NADP+ <=> Glyoxylate + NADPH + H+ (R00465, EC 1.1.1.79). Catalysed by glyoxylate/hydroxypyruvate/2-ketogluconate reductase: CNX70_17895; glyoxylate/hydroxypyruvate reductase: CNX70_01005.
* Glycolate => Glyoxylate. Glycolate + Acceptor <=> Glyoxylate + Reduced acceptor (R00476, EC 1.1.99.14). Catalysed by glycolate dehydrogenase FAD-linked subunit: CNX70_05285; glycolate dehydrogenase FAD-binding subunit: CNX70_05290; glycolate dehydrogenase iron-sulfur subunit: CNX70_05295.
* Glycolate <=> Glyoxylate. Glycolate + NAD+ <=> Glyoxylate + NADH + H+ (R00717, EC 1.1.1.29). Catalysed by glycerate dehydrogenase: CNX70_19300.
* L-Glutamate => L-Glutamine. ATP + L-Glutamate + Ammonia <=> ADP + Orthophosphate + L-Glutamine (R00253, EC 6.3.1.2). Catalysed by glutamine synthetase: CNX70_26680.
* Hydroxypyruvate <=> 2-Hydroxy-3-oxopropanoate (R01394, EC 5.3.1.22). Catalysed by hydroxypyruvate isomerase: hyi (CNX70_10245).
* D-Glycerate <=> 2-Hydroxy-3-oxopropanoate. D-Glycerate + NAD+ <=> 2-Hydroxy-3-oxopropanoate + NADH + H+ (R01745, EC 1.1.1.60). Catalysed by 2-hydroxy-3-oxopropionate reductase: CNX70_27680.
* D-Glycerate <=> 2-Hydroxy-3-oxopropanoate. D-Glycerate + NADP+ <=> 2-Hydroxy-3-oxopropanoate + NADPH + H+ (R01747, EC 1.1.1.60). Catalysed by 2-hydroxy-3-oxopropionate reductase: CNX70_27680.
* D-Glycerate => 2-Phospho-D-glycerate. D-Glycerate + ATP <=> 2-Phospho-D-glycerate + ADP (R08572, EC 2.7.1.165). Catalysed by glycerate 2-kinase: CNX70_09915.
* Acetate => Acetyl-CoA. ATP + Acetate + CoA <=> AMP + Diphosphate + Acetyl-CoA (R00235, EC 6.2.1.1). Catalysed by acetyl-CoA synthetase: acs (CNX70_06965).
* 4-Hydroxy-2-oxoglutarate <=> Pyruvate + Glyoxylate (R00470, EC 4.1.3.42). Catalysed by 2-dehydro-3-deoxyphosphogluconate aldolase / (4S)-4-hydroxy-2-oxoglutarate aldolase: CNX70_01815, CNX70_23065.
* N-Formylderivatives => Formate. N-Formyl-L-glutamate + H2O <=> Formate + L-Glutamate (R00525, EC 3.5.1.68). Catalysed by N-formylglutamate deformylase: hutG (CNX70_26190).
* N-Formylderivatives => Formate. 10-Formyltetrahydrofolate + H2O <=> Formate + Tetrahydrofolate (R00944, EC 3.5.1.10). Catalysed by formyltetrahydrofolate deformylase: purU (CNX70_10450).
* meso-Tartaric acid <=> 2-Hydroxy-3-oxosuccinate. meso-Tartaric acid + NAD+ <=> 2-Hydroxy-3-oxosuccinate + NADH + H+ (R02545, EC 1.1.1.93). Catalysed by tartrate dehydrogenase/decarboxylase / D-malate dehydrogenase: CNX70_04575.
* (R,R)-Tartaric acid <=> 2-Hydroxy-3-oxosuccinate. (R,R)-Tartaric acid + NAD+ <=> 2-Hydroxy-3-oxosuccinate + NADH + H+ (R06180, EC 1.1.1.93). Catalysed by tartrate dehydrogenase/decarboxylase / D-malate dehydrogenase: CNX70_04575.

## Compounds on the reference map, across all species
Oxygen; CO2; Ammonia; Pyruvate; Acetyl-CoA; L-Glutamate; 2-Oxoglutarate; Hydrogen peroxide; Acetate; Oxaloacetate; Glycine; Succinate; Glyoxylate; Formate; L-Glutamine; L-Serine; Succinyl-CoA; Propanoyl-CoA; Glycerone phosphate; Butanoyl-CoA; (S)-Malate; Citrate; Glycolate; Hydroxypyruvate; 3-Phospho-D-glycerate; Oxalate; D-Glycerate; Glycolaldehyde; Isocitrate; Oxalyl-CoA; Acetoacetyl-CoA; cis-Aconitate; meso-Tartaric acid; 2-Phospho-D-glycerate; (S)-Methylmalonyl-CoA; Formyl-CoA; Crotonoyl-CoA; Pentanoyl-CoA; (R,R)-Tartaric acid; Dihydroxyfumarate; 2-Phosphoglycolate; 4-Hydroxy-2-oxoglutarate; 2-Hydroxy-3-oxopropanoate; D-Ribulose 1,5-bisphosphate; (R)-Methylmalonyl-CoA; Ethylene glycol; Mesaconate; 3-Ethylmalate; 3-Oxalomalate; 3-Propylmalate; Formyl phosphate; 2-Hydroxy-3-oxoadipate; 2-Hydroxy-3-oxosuccinate; trans-2,3-Epoxysuccinate; (R)-3-Hydroxybutanoyl-CoA; L-threo-3-Methylaspartate; L-Malyl-CoA; L-erythro-3-Methylmalyl-CoA; 2-Methylfumaryl-CoA; N-Formylderivatives; (2S)-Ethylmalonyl-CoA; (2S)-Methylsuccinyl-CoA; (2R)-Ethylmalonyl-CoA; D-Ribulose 1-phosphate

## Modules complete in this genome
* Glyoxylate cycle (M00012)
* Glycine cleavage system (M00621)

## Related pathways
* Glycolysis / Gluconeogenesis; Citrate cycle (TCA cycle); Pentose phosphate pathway; Ascorbate and aldarate metabolism; Fatty acid degradation; Purine metabolism; Alanine, aspartate and glutamate metabolism; Glycine, serine and threonine metabolism; Pyruvate metabolism; Carbon fixation by Calvin cycle; Vitamin B6 metabolism; Nitrogen metabolism
